Organism: Musa acuminata
Source: MapMan bin assignment (PLAZA 5.0)

Genes assigned to this bin (2):
- Ma08_g11630
- Ma11_g03190

MapMan bin: Protein translocation > mitochondrion > inner mitochondrion membrane presequence-dependent insertion system > membrane insertase (Oxa1)
Identifier: 23.2.5.1
Parent bin: Protein translocation > mitochondrion > inner mitochondrion membrane presequence-dependent insertion system
